Organism: Sequoiadendron giganteum
Source: MapMan bin assignment (PLAZA 5.0)

Genes assigned to this bin (2):
- SEGI_02157
- SEGI_22070

MapMan bin: Protein homeostasis > protein quality control > ribosome-associated chaperone activities > NAC chaperone heterodimer > subunit beta
Identifier: 19.1.2.1.2
Parent bin: Protein homeostasis > protein quality control > ribosome-associated chaperone activities > NAC chaperone heterodimer
